Sulfur metabolism in Pectobacterium wasabiae (strain WPP163)
Subsystem of Path2Models BMID000000141064, a genome-scale metabolic model of Pectobacterium wasabiae (strain WPP163). It holds 13 reactions and 14 genes.
The model assigns no subsystems; reactions are grouped by the KEGG pathway of their KEGG reaction, so a group may be only a fragment of its pathway. Arrows are two-way because the pipeline did not curate directions.

1. O3-acetyl-L-serine:hydrogen-sulfide 2-amino-2-carboxyethyltransferase (MNXR30965_i), EC 2.5.1.47, 2.5.1.49, 2.5.1.65, 4.2.99.8
   acetate + L-cysteine zwitterion ⇌ O-acetyl-L-serine zwitterion + hydrogen sulfide  (intracellular)
   Genes: Pecwa_1005 or Pecwa_1013 or Pecwa_3256

2. acetyl-CoA:L-serine O-acetyltransferase (MNXR4808_i), EC 2.3.1.30
   CoA + O-acetyl-L-serine zwitterion ⇌ acetyl-CoA(4-) + L-serine  (intracellular)
   Genes: Pecwa_4361

3. O4-succinyl-L-homoserine:hydrogen sulfide S-(3-amino-3-carboxypropyl)transferase (MNXR32404_i), EC 2.5.1.-, 2.5.1.48, 4.2.99.9
   O-succinyl-L-homoserinate(1-) + hydrogen sulfide ⇌ homocysteine zwitterion + succinate(2-)  (intracellular)
   Genes: Pecwa_0189

4. hydrogen-sulfide:NADP+ oxidoreductase (MNXR32737_i), EC 1.8.1.2, 1.8.2.2
   3 H2O + 3 NADP(+) + hydrogen sulfide ⇌ 3 H(+) + 3 NADPH + HSO(3)(-)  (intracellular)
   Genes: Pecwa_0773 or Pecwa_3526 or Pecwa_3527

5. adenosine 3',5'-bisphosphate,sulfite:oxidized-thioredoxin oxidoreductase (3'-phosphoadenosine-5'-phosphosulfate -forming) (MNXR4102_i), EC 1.8.4.8
   H(+) + thioredoxin disulfide + adenosine 3',5'-bisphosphate + HSO(3)(-) ⇌ thioredoxin + 3'-phosphoadenosine-5'-phosphosulfate  (intracellular)
   Genes: Pecwa_3525

6. ATP:adenylylsulfate 3'-phosphotransferase (MNXR513_i), EC 2.7.1.25
   H(+) + 3'-phosphoadenosine-5'-phosphosulfate + ADP ⇌ adenosine 5'-phosphosulfate + ATP  (intracellular)
   Genes: Pecwa_3516 or Pecwa_3580

7. ATP:sulfate adenylyltransferase (MNXR4764_i), EC 2.7.7.4
   H(+) + ATP + sulfate ⇌ diphosphate(3-) + adenosine 5'-phosphosulfate  (intracellular)
   Genes: Pecwa_3517 or Pecwa_3518

8. 3'-Phospho-5'-adenylyl sulfate 3'-phosphohydrolase (MNXR966_i), EC 3.1.3.7
   H2O + 3'-phosphoadenosine-5'-phosphosulfate ⇌ adenosine 5'-phosphosulfate + phosphate  (intracellular)
   Genes: Pecwa_3580 or Pecwa_3516

9. ADP:sulfate adenylyltransferase (MNXR4859_i), EC 2.7.7.5
   H(+) + sulfate + ADP ⇌ adenosine 5'-phosphosulfate + phosphate  (intracellular)
   Genes: Pecwa_3517 or Pecwa_3518

10. Adenylylsulfate sulfohydrolase (MNXR5457_i), EC 3.6.2.1
   H2O + adenosine 5'-phosphosulfate ⇌ 2 H(+) + AMP + sulfate  (intracellular)
   Genes: Pecwa_3517 or Pecwa_3518

11. Hydrogen-sulfide:ferredoxin oxidoreductase (MNXR56739_i), EC 1.8.7.1
   8 H(+) + 3 reduced ferredoxin + HSO(3)(-) ⇌ 3 oxidized ferredoxin + 3 H2O + hydrogen sulfide  (intracellular)
   Genes: Pecwa_0773 or Pecwa_3526 or Pecwa_3527

12. hydrogen-sulfide:acceptor oxidoreductase (MNXR56720_i), EC 1.8.99.1
   3 H2O + hydrogen sulfide + an oxidized electron acceptor ⇌ 6 H(+) + AH2 + HSO(3)(-)  (intracellular)
   Genes: Pecwa_0773 or Pecwa_3526 or Pecwa_3527

13. Succinyl-CoA:L-homoserine O-succinyltransferase (MNXR3051_i), EC 2.3.1.46
   CoA + O-succinyl-L-homoserinate(1-) ⇌ L-homoserine zwitterion + succinyl-CoA(5-)  (intracellular)
   Genes: Pecwa_3959

Genes: Pecwa_3517, Pecwa_3518, Pecwa_3516, Pecwa_3580, Pecwa_0189, Pecwa_1005, Pecwa_1013, Pecwa_3256, Pecwa_4361, Pecwa_3959, Pecwa_3525, Pecwa_0773, Pecwa_3526, Pecwa_3527